Organism: Ereboglobus luteus. Proteins placed by automatic annotation (unreviewed entries).

Sub-pathway: AMP from IMP
Step 1 of 2: adenylosuccinate synthase (EC 6.3.4.4). Genes: purA (CKA38_14970, A0A2U8E6J6)
  IMP + L-aspartate + GTP = N(6)-(1,2-dicarboxyethyl)-AMP + GDP + phosphate + 2 H(+) [RHEA:15753]
Step 2 of 2: adenylosuccinate lyase (EC 4.3.2.2). Genes: CKA38_04215 (A0A2U8E154)
  N(6)-(1,2-dicarboxyethyl)-AMP = fumarate + AMP [RHEA:16853]
  (2S)-2-[5-amino-1-(5-phospho-beta-D-ribosyl)imidazole-4-carboxamido]succinate = 5-amino-1-(5-phospho-beta-D-ribosyl)imidazole-4-carboxamide + fumarate [RHEA:23920]

Pathway: AMP biosynthesis via de novo pathway (purine metabolism) in Ereboglobus luteus.
